Organism: Arabidopsis halleri
Source: PlantRegMap
Method: promoter motif matches that lie in conserved elements or pass the FunTFBS conservation filter

Targets with a functional binding site (FunTFBS) (25):
Araha.10304s0003 Araha.10508s0001 Araha.11359s0003 Araha.11532s0001 Araha.12215s0007 Araha.1272s0006 Araha.13048s0010 Araha.1420s0015 Araha.14319s0011 Araha.1610s0003 Araha.16849s0004 Araha.2206s0001 Araha.23435s0002 Araha.2459s0008 Araha.25299s0012 Araha.26713s0001 Araha.26713s0002 Araha.30043s0001 Araha.31158s0004 Araha.4507s0012 Araha.5843s0002 Araha.7640s0010 Araha.7647s0005 Araha.9655s0003 Araha.9878s0006

Targets with a motif in a conserved element (89):
Araha.13516s0009, Araha.0173s0001, Araha.9617s0006, Araha.0408s0003, Araha.37983s0004, Araha.3975s0004, Araha.0525s0009, Araha.0351s0002, Araha.0665s0002, Araha.10976s0014, Araha.5485s0007, Araha.0408s0009, Araha.10203s0007, Araha.2152s0004, Araha.0443s0012, Araha.17172s0001, Araha.4507s0003, Araha.4507s0002, Araha.41052s0003, Araha.7024s0005, Araha.20392s0008, Araha.0632s0015, Araha.10789s0013, Araha.4647s0006, Araha.3134s0005,
Araha.38372s0007, Araha.3974s0001, Araha.7683s0002, Araha.2722s0016, Araha.1835s0012, Araha.11074s0004, Araha.5354s0007, Araha.19157s0011, Araha.7517s0014, Araha.7635s0002, Araha.1353s0003, Araha.31929s0002, Araha.2152s0035, Araha.18004s0009, Araha.57632s0001, Araha.3248s0006, Araha.12420s0001, Araha.6310s0005, Araha.1929s0005, Araha.0222s0002, Araha.2214s0003, Araha.3845s0008, Araha.48675s0010, Araha.0665s0003, Araha.17789s0001,
Araha.4056s0014, Araha.12285s0011, Araha.20436s0006, Araha.20874s0001, Araha.4092s0015, Araha.4092s0014, Araha.12575s0005, Araha.12210s0017, Araha.12072s0004, Araha.10593s0002, Araha.19449s0003, Araha.0650s0017, Araha.3034s0030, Araha.14174s0002, Araha.1089s0006, Araha.4647s0005, Araha.2124s0002, Araha.29284s0005, Araha.1353s0004, Araha.0183s0004, Araha.3425s0001, Araha.2258s0007, Araha.2779s0008, Araha.17083s0009, Araha.3034s0016,
Araha.34476s0001, Araha.4260s0003, Araha.2923s0001, Araha.11126s0016, Araha.7406s0022, Araha.0887s0006, Araha.10017s0007, Araha.11285s0001, Araha.0439s0006, Araha.5006s0005, Araha.4260s0004, Araha.8306s0012, Araha.13696s0007, Araha.12970s0003

Regulon: Araha.2292s0001 targets
